AGORA2 Helicobacter rodentium ATCC 700285: Respiration
Organism: Helicobacter rodentium ATCC 700285
13 reactions and 6 genes.
Reactions are grouped by the subsystem they have in other AGORA2 strains.

1. ATP synthase (four protons for one ATP), periplasmatic
   ADP [cytoplasm] + 4 H+ [periplasm] + phosphate [cytoplasm] -> ATP [cytoplasm] + H2O [cytoplasm] + 3 H+ [cytoplasm]

2. cytochrome oxidase bd (ubiquinol-8: 2 protons), periplasmatic
   2 H+ [cytoplasm] + 0.5 O2 [cytoplasm] + Ubiquinol-8 [cytoplasm] -> H2O [cytoplasm] + 2 H+ [periplasm] + Ubiquinone-8 [cytoplasm]

3. formate dehydrogenase (quinone-8: 2 protons), periplasmatic
   Formate [cytoplasm] + 3 H+ [cytoplasm] + Ubiquinone-8 [cytoplasm] -> CO2 [cytoplasm] + 2 H+ [periplasm] + Ubiquinol-8 [cytoplasm]

4. hydrogenase (ubiquinone-8: 2 protons), periplasmatic
   Hydrogen [cytoplasm] + 2 H+ [cytoplasm] + Ubiquinone-8 [cytoplasm] -> 2 H+ [periplasm] + Ubiquinol-8 [cytoplasm]

5. NADH dehydrogenase (ubiquinone-8 ), EC 1.6.5.3
   H+ + NADH + Ubiquinone-8 -> NAD+ + Ubiquinol-8  (cytoplasm)
   Genes: BS85_RS0107960

6. NADH dehydrogenase (ubiquinone-8 & 3.5 protons), periplasmatic
   4.5 H+ [cytoplasm] + NADH [cytoplasm] + Ubiquinone-8 [cytoplasm] -> 3.5 H+ [periplasm] + NAD+ [cytoplasm] + Ubiquinol-8 [cytoplasm]

7. NADH dehydrogenase (demethylmenaquinone-8 & 0 protons), EC 1.6.5.3
   2-Demethylmenaquinone 8 + H+ + NADH -> 2-Demethylmenaquinol 8 + NAD+  (cytoplasm)
   Genes: BS85_RS0107960

8. Nitrate reductase (Ubiquinol-8), periplasmatic
   2 H+ [cytoplasm] + Nitrate [cytoplasm] + Ubiquinol-8 [cytoplasm] -> H2O [cytoplasm] + 2 H+ [periplasm] + Nitrite [cytoplasm] + Ubiquinone-8 [cytoplasm]

9. Cytochrome c nitrite reductase, EC 1.7.2.2
   6 Ferricytochrome c + 2 H2O + Ammonium <-> 6 Ferrocytochrome C + 8 H+ + Nitrite  (cytoplasm)
   Genes: BS85_RS0108335

10. cytochrome-c oxidase (2 protons), EC 1.9.3.1
   2 Ferrocytochrome C + 2 H+ + 0.5 O2 -> 2 Ferricytochrome c + H2O  (cytoplasm)
   Genes: BS85_RS0107385 or BS85_RS0107390 or ccoO [BS85_RS0107395] or ccoN [BS85_RS0107400]

11. cytochrome oxidase bd (menaquinol-8: 2 protons), periplasmatic
   2 H+ [cytoplasm] + Menaquinol 8 [cytoplasm] + 0.5 O2 [cytoplasm] -> H2O [cytoplasm] + 2 H+ [periplasm] + Menaquinone 8 [cytoplasm]

12. NADH dehydrogenase (menaquinone-8 & 0 protons), EC 1.6.5.3
   H+ + Menaquinone 8 + NADH -> Menaquinol 8 + NAD+  (cytoplasm)
   Genes: BS85_RS0107960

13. Nitrate reductase (Menaquinol-8), periplasmatic
   2 H+ [cytoplasm] + Menaquinol 8 [cytoplasm] + Nitrate [cytoplasm] -> H2O [cytoplasm] + 2 H+ [periplasm] + Menaquinone 8 [cytoplasm] + Nitrite [cytoplasm]